Fatty acid biosynthesis - Candidatus Solibacter usitatus
KEGG pathway sus00061
Organism: Candidatus Solibacter usitatus (Prokaryotes > Bacteria > Acidobacteriota > Solibacter)
Derived from the reference map by orthology, which does not show that the pathway is active here.
Class: Metabolism > Lipid metabolism

[Fatty acid biosynthesis, elongation (module M00083, complete in this genome)]
Step 1: Acetyl-[acyl-carrier protein] + Malonyl-[acyl-carrier protein] => Acetoacetyl-[acp]. Acetyl-[acyl-carrier protein] + Malonyl-[acyl-carrier protein] <=> Acetoacetyl-[acp] + CO2 + Acyl-carrier protein (R04355, EC 2.3.1.179). Catalysed by 3-oxoacyl-[acyl-carrier-protein] synthase II: Acid_1167, Acid_1914, Acid_3547.
Step 2: Acetoacetyl-[acp] <=> (3R)-3-Hydroxybutanoyl-[acyl-carrier protein]. (3R)-3-Hydroxybutanoyl-[acyl-carrier protein] + NADP+ <=> Acetoacetyl-[acp] + NADPH + H+ (R04533, EC 1.1.1.100). Catalysed by 3-oxoacyl-[acyl-carrier protein] reductase: Acid_1362, Acid_1383, Acid_1849, Acid_2442, Acid_2700, Acid_3944, Acid_3962, Acid_4255, Acid_6580, Acid_7390, Acid_7473.
Step 3: (3R)-3-Hydroxybutanoyl-[acyl-carrier protein] <=> But-2-enoyl-[acyl-carrier protein]. (3R)-3-Hydroxybutanoyl-[acyl-carrier protein] <=> But-2-enoyl-[acyl-carrier protein] + H2O (R04428, EC 4.2.1.59). Catalysed by 3-hydroxyacyl-[acyl-carrier-protein] dehydratase: Acid_6202.
Step 4: But-2-enoyl-[acyl-carrier protein] <=> Butyryl-[acp]. Butyryl-[acp] + NAD+ <=> But-2-enoyl-[acyl-carrier protein] + NADH + H+ (R04429, EC 1.3.1.9). Catalysed by enoyl-[acyl-carrier protein] reductase I: Acid_7802. Alternatively: Butyryl-[acp] + NADP+ <=> But-2-enoyl-[acyl-carrier protein] + NADPH + H+ (R04430, EC 1.3.1.10, 1.3.1.104). Catalysed by enoyl-[acyl-carrier protein] reductase I: Acid_7802; enoyl-[acyl-carrier protein] reductase III: Acid_2156.
Step 5: Butyryl-[acp] + Malonyl-[acyl-carrier protein] => 3-Oxohexanoyl-[acp]. Butyryl-[acp] + Malonyl-[acyl-carrier protein] <=> 3-Oxohexanoyl-[acp] + CO2 + Acyl-carrier protein (R04952, EC 2.3.1.179). Catalysed by 3-oxoacyl-[acyl-carrier-protein] synthase II: Acid_1167, Acid_1914, Acid_3547.
Step 6: 3-Oxohexanoyl-[acp] <=> (3R)-3-Hydroxyhexanoyl-[acyl-carrier protein]. (3R)-3-Hydroxyhexanoyl-[acyl-carrier protein] + NADP+ <=> 3-Oxohexanoyl-[acp] + NADPH + H+ (R04953, EC 1.1.1.100). Catalysed by 3-oxoacyl-[acyl-carrier protein] reductase: Acid_1362, Acid_1383, Acid_1849, Acid_2442, Acid_2700, Acid_3944, Acid_3962, Acid_4255, Acid_6580, Acid_7390, Acid_7473.
Step 7: (3R)-3-Hydroxyhexanoyl-[acyl-carrier protein] <=> trans-Hex-2-enoyl-[acp]. (3R)-3-Hydroxyhexanoyl-[acyl-carrier protein] <=> trans-Hex-2-enoyl-[acp] + H2O (R04954, EC 4.2.1.59). Catalysed by 3-hydroxyacyl-[acyl-carrier-protein] dehydratase: Acid_6202.
Step 8: trans-Hex-2-enoyl-[acp] <=> Hexanoyl-[acp]. Hexanoyl-[acp] + NAD+ <=> trans-Hex-2-enoyl-[acp] + NADH + H+ (R04955, EC 1.3.1.9). Catalysed by enoyl-[acyl-carrier protein] reductase I: Acid_7802. Alternatively: Hexanoyl-[acp] + NADP+ <=> trans-Hex-2-enoyl-[acp] + NADPH + H+ (R04956, EC 1.3.1.10, 1.3.1.104). Catalysed by enoyl-[acyl-carrier protein] reductase I: Acid_7802; enoyl-[acyl-carrier protein] reductase III: Acid_2156.
Step 9: Hexanoyl-[acp] + Malonyl-[acyl-carrier protein] => 3-Oxooctanoyl-[acp]. Hexanoyl-[acp] + Malonyl-[acyl-carrier protein] <=> 3-Oxooctanoyl-[acp] + CO2 + Acyl-carrier protein (R04957, EC 2.3.1.179). Catalysed by 3-oxoacyl-[acyl-carrier-protein] synthase II: Acid_1167, Acid_1914, Acid_3547.
Step 10: 3-Oxooctanoyl-[acp] <=> (3R)-3-Hydroxyoctanoyl-[acyl-carrier protein]. (3R)-3-Hydroxyoctanoyl-[acyl-carrier protein] + NADP+ <=> 3-Oxooctanoyl-[acp] + NADPH + H+ (R04536, EC 1.1.1.100). Catalysed by 3-oxoacyl-[acyl-carrier protein] reductase: Acid_1362, Acid_1383, Acid_1849, Acid_2442, Acid_2700, Acid_3944, Acid_3962, Acid_4255, Acid_6580, Acid_7390, Acid_7473.
Step 11: (3R)-3-Hydroxyoctanoyl-[acyl-carrier protein] <=> trans-Oct-2-enoyl-[acp]. (3R)-3-Hydroxyoctanoyl-[acyl-carrier protein] <=> trans-Oct-2-enoyl-[acp] + H2O (R04537, EC 4.2.1.59). Catalysed by 3-hydroxyacyl-[acyl-carrier-protein] dehydratase: Acid_6202.
Step 12: trans-Oct-2-enoyl-[acp] <=> Octanoyl-[acp]. Octanoyl-[acp] + NAD+ <=> trans-Oct-2-enoyl-[acp] + NADH + H+ (R04958, EC 1.3.1.9). Catalysed by enoyl-[acyl-carrier protein] reductase I: Acid_7802. Alternatively: Octanoyl-[acp] + NADP+ <=> trans-Oct-2-enoyl-[acp] + NADPH + H+ (R04959, EC 1.3.1.10, 1.3.1.104). Catalysed by enoyl-[acyl-carrier protein] reductase I: Acid_7802; enoyl-[acyl-carrier protein] reductase III: Acid_2156.
Step 13: Octanoyl-[acp] + Malonyl-[acyl-carrier protein] => 3-Oxodecanoyl-[acp]. Octanoyl-[acp] + Malonyl-[acyl-carrier protein] <=> 3-Oxodecanoyl-[acp] + CO2 + Acyl-carrier protein (R04960, EC 2.3.1.179). Catalysed by 3-oxoacyl-[acyl-carrier-protein] synthase II: Acid_1167, Acid_1914, Acid_3547.
Step 14: 3-Oxodecanoyl-[acp] <=> (3R)-3-Hydroxydecanoyl-[acyl-carrier protein]. (3R)-3-Hydroxydecanoyl-[acyl-carrier protein] + NADP+ <=> 3-Oxodecanoyl-[acp] + NADPH (R04534, EC 1.1.1.100). Catalysed by 3-oxoacyl-[acyl-carrier protein] reductase: Acid_1362, Acid_1383, Acid_1849, Acid_2442, Acid_2700, Acid_3944, Acid_3962, Acid_4255, Acid_6580, Acid_7390, Acid_7473.
Step 15: (3R)-3-Hydroxydecanoyl-[acyl-carrier protein] <=> trans-Dec-2-enoyl-[acp]. (3R)-3-Hydroxydecanoyl-[acyl-carrier protein] <=> trans-Dec-2-enoyl-[acp] + H2O (R04535, EC 4.2.1.59). Catalysed by 3-hydroxyacyl-[acyl-carrier-protein] dehydratase: Acid_6202.
Step 16: trans-Dec-2-enoyl-[acp] <=> Decanoyl-[acp]. Decanoyl-[acp] + NAD+ <=> trans-Dec-2-enoyl-[acp] + NADH + H+ (R04961, EC 1.3.1.9). Catalysed by enoyl-[acyl-carrier protein] reductase I: Acid_7802. Alternatively: Decanoyl-[acp] + NADP+ <=> trans-Dec-2-enoyl-[acp] + NADPH + H+ (R04962, EC 1.3.1.10, 1.3.1.104). Catalysed by enoyl-[acyl-carrier protein] reductase I: Acid_7802; enoyl-[acyl-carrier protein] reductase III: Acid_2156.
Step 17: Decanoyl-[acp] + Malonyl-[acyl-carrier protein] => 3-Oxododecanoyl-[acp]. Decanoyl-[acp] + Malonyl-[acyl-carrier protein] <=> 3-Oxododecanoyl-[acp] + CO2 + Acyl-carrier protein (R04963, EC 2.3.1.179). Catalysed by 3-oxoacyl-[acyl-carrier-protein] synthase II: Acid_1167, Acid_1914, Acid_3547.
Step 18: 3-Oxododecanoyl-[acp] <=> (3R)-3-Hydroxydodecanoyl-[acyl-carrier protein]. (3R)-3-Hydroxydodecanoyl-[acyl-carrier protein] + NADP+ <=> 3-Oxododecanoyl-[acp] + NADPH + H+ (R04964, EC 1.1.1.100). Catalysed by 3-oxoacyl-[acyl-carrier protein] reductase: Acid_1362, Acid_1383, Acid_1849, Acid_2442, Acid_2700, Acid_3944, Acid_3962, Acid_4255, Acid_6580, Acid_7390, Acid_7473.
Step 19: (3R)-3-Hydroxydodecanoyl-[acyl-carrier protein] <=> trans-Dodec-2-enoyl-[acp]. (3R)-3-Hydroxydodecanoyl-[acyl-carrier protein] <=> trans-Dodec-2-enoyl-[acp] + H2O (R04965, EC 4.2.1.59). Catalysed by 3-hydroxyacyl-[acyl-carrier-protein] dehydratase: Acid_6202.
Step 20: trans-Dodec-2-enoyl-[acp] <=> Dodecanoyl-[acyl-carrier protein]. Dodecanoyl-[acyl-carrier protein] + NAD+ <=> trans-Dodec-2-enoyl-[acp] + NADH + H+ (R04724, EC 1.3.1.9). Catalysed by enoyl-[acyl-carrier protein] reductase I: Acid_7802. Alternatively: Dodecanoyl-[acyl-carrier protein] + NADP+ <=> trans-Dodec-2-enoyl-[acp] + NADPH + H+ (R04725, EC 1.3.1.10, 1.3.1.104). Catalysed by enoyl-[acyl-carrier protein] reductase I: Acid_7802; enoyl-[acyl-carrier protein] reductase III: Acid_2156.
Step 21: Dodecanoyl-[acyl-carrier protein] + Malonyl-[acyl-carrier protein] => 3-Oxotetradecanoyl-[acp]. Dodecanoyl-[acyl-carrier protein] + Malonyl-[acyl-carrier protein] <=> 3-Oxotetradecanoyl-[acp] + CO2 + Acyl-carrier protein (R04726, EC 2.3.1.179). Catalysed by 3-oxoacyl-[acyl-carrier-protein] synthase II: Acid_1167, Acid_1914, Acid_3547.
Step 22: 3-Oxotetradecanoyl-[acp] <=> (3R)-3-Hydroxytetradecanoyl-[acyl-carrier protein]. (3R)-3-Hydroxytetradecanoyl-[acyl-carrier protein] + NADP+ <=> 3-Oxotetradecanoyl-[acp] + NADPH + H+ (R04566, EC 1.1.1.100). Catalysed by 3-oxoacyl-[acyl-carrier protein] reductase: Acid_1362, Acid_1383, Acid_1849, Acid_2442, Acid_2700, Acid_3944, Acid_3962, Acid_4255, Acid_6580, Acid_7390, Acid_7473.
Step 23: (3R)-3-Hydroxytetradecanoyl-[acyl-carrier protein] <=> trans-Tetradec-2-enoyl-[acp]. (3R)-3-Hydroxytetradecanoyl-[acyl-carrier protein] <=> trans-Tetradec-2-enoyl-[acp] + H2O (R04568, EC 4.2.1.59). Catalysed by 3-hydroxyacyl-[acyl-carrier-protein] dehydratase: Acid_6202.
Step 24: trans-Tetradec-2-enoyl-[acp] <=> Tetradecanoyl-[acp]. Tetradecanoyl-[acp] + NAD+ <=> trans-Tetradec-2-enoyl-[acp] + NADH + H+ (R04966, EC 1.3.1.9). Catalysed by enoyl-[acyl-carrier protein] reductase I: Acid_7802. Alternatively: Tetradecanoyl-[acp] + NADP+ <=> trans-Tetradec-2-enoyl-[acp] + NADPH + H+ (R04967, EC 1.3.1.10, 1.3.1.104). Catalysed by enoyl-[acyl-carrier protein] reductase I: Acid_7802; enoyl-[acyl-carrier protein] reductase III: Acid_2156.
Step 25: Tetradecanoyl-[acp] + Malonyl-[acyl-carrier protein] => 3-Oxohexadecanoyl-[acp]. Tetradecanoyl-[acp] + Malonyl-[acyl-carrier protein] <=> 3-Oxohexadecanoyl-[acp] + CO2 + Acyl-carrier protein (R04968, EC 2.3.1.179). Catalysed by 3-oxoacyl-[acyl-carrier-protein] synthase II: Acid_1167, Acid_1914, Acid_3547.
Step 26: 3-Oxohexadecanoyl-[acp] <=> (3R)-3-Hydroxypalmitoyl-[acyl-carrier protein]. (3R)-3-Hydroxypalmitoyl-[acyl-carrier protein] + NADP+ <=> 3-Oxohexadecanoyl-[acp] + NADPH + H+ (R04543, EC 1.1.1.100). Catalysed by 3-oxoacyl-[acyl-carrier protein] reductase: Acid_1362, Acid_1383, Acid_1849, Acid_2442, Acid_2700, Acid_3944, Acid_3962, Acid_4255, Acid_6580, Acid_7390, Acid_7473.
Step 27: (3R)-3-Hydroxypalmitoyl-[acyl-carrier protein] <=> trans-Hexadec-2-enoyl-[acp]. (3R)-3-Hydroxypalmitoyl-[acyl-carrier protein] <=> trans-Hexadec-2-enoyl-[acp] + H2O (R04544, EC 4.2.1.59). Catalysed by 3-hydroxyacyl-[acyl-carrier-protein] dehydratase: Acid_6202.
Step 28: trans-Hexadec-2-enoyl-[acp] <=> Hexadecanoyl-[acp]. Hexadecanoyl-[acp] + NAD+ <=> trans-Hexadec-2-enoyl-[acp] + NADH + H+ (R04969, EC 1.3.1.9). Catalysed by enoyl-[acyl-carrier protein] reductase I: Acid_7802. Alternatively: Hexadecanoyl-[acp] + NADP+ <=> trans-Hexadec-2-enoyl-[acp] + NADPH + H+ (R04970, EC 1.3.1.10, 1.3.1.104). Catalysed by enoyl-[acyl-carrier protein] reductase I: Acid_7802; enoyl-[acyl-carrier protein] reductase III: Acid_2156.

[Fatty acid biosynthesis, initiation (module M00082, complete in this genome)]
Step 1: Acetyl-CoA <=> Malonyl-CoA. ATP + Acetyl-CoA + HCO3- <=> ADP + Orthophosphate + Malonyl-CoA (R00742, EC 6.4.1.2). Catalysed by acetyl-CoA carboxylase, biotin carboxylase subunit: Acid_1858, Acid_7812; acetyl-CoA carboxylase carboxyl transferase subunit alpha: Acid_7935; acetyl-CoA carboxylase carboxyl transferase subunit beta: Acid_5661; acetyl-CoA carboxylase biotin carboxyl carrier protein: Acid_7811.
Step 2: Malonyl-CoA => Malonyl-[acyl-carrier protein]. Malonyl-CoA + Acyl-carrier protein <=> CoA + Malonyl-[acyl-carrier protein] (R01626, EC 2.3.1.39). Catalysed by [acyl-carrier-protein] S-malonyltransferase: Acid_2598.
Step 3: From the substrate of step 1: Acetyl-CoA => Acetyl-[acyl-carrier protein]. Reaction R01624. No gene is listed for this step.
Step 4: Acetyl-[acyl-carrier protein] + Malonyl-[acyl-carrier protein] => Acetoacetyl-[acp]. Reaction R04355 (Acid_1167, Acid_1914, Acid_3547), as in step 1 of module M00083.
* Alternative to steps 3-4: Acetyl-CoA + Malonyl-[acyl-carrier protein] => Acetoacetyl-[acp]. Acetyl-CoA + Malonyl-[acyl-carrier protein] <=> Acetoacetyl-[acp] + CoA + CO2 (R10707, EC 2.3.1.180). Catalysed by 3-oxoacyl-[acyl-carrier-protein] synthase III: Acid_7048, Acid_7389.

[Further reactions]
* Hexadecanoic acid => Palmitoyl-CoA. ATP + Hexadecanoic acid + CoA <=> AMP + Palmitoyl-CoA + Diphosphate (R01280, EC 6.2.1.3). Catalysed by long-chain-fatty-acid---CoA ligase: Acid_1327, Acid_5700, Acid_7444.
* Acyl-[acyl-carrier protein] + Malonyl-[acyl-carrier protein] => 3-Oxoacyl-[acyl-carrier protein]. Acyl-[acyl-carrier protein] + Malonyl-[acyl-carrier protein] <=> 3-Oxoacyl-[acyl-carrier protein] + CO2 + Acyl-carrier protein (R02768, EC 2.3.1.179). Catalysed by 3-oxoacyl-[acyl-carrier-protein] synthase II: Acid_1167, Acid_1914, Acid_3547.
* 3-Oxoacyl-[acyl-carrier protein] <=> (3R)-3-Hydroxyacyl-[acyl-carrier protein]. (3R)-3-Hydroxyacyl-[acyl-carrier protein] + NADP+ <=> 3-Oxoacyl-[acyl-carrier protein] + NADPH + H+ (R02767, EC 1.1.1.100). Catalysed by 3-oxoacyl-[acyl-carrier protein] reductase: Acid_1362, Acid_1383, Acid_1849, Acid_2442, Acid_2700, Acid_3944, Acid_3962, Acid_4255, Acid_6580, Acid_7390, Acid_7473.
* (3R)-3-Hydroxyacyl-[acyl-carrier protein] <=> trans-2,3-Dehydroacyl-[acyl-carrier protein]. (3R)-3-Hydroxyacyl-[acyl-carrier protein] <=> trans-2,3-Dehydroacyl-[acyl-carrier protein] + H2O (R10208, EC 4.2.1.59). Catalysed by 3-hydroxyacyl-[acyl-carrier-protein] dehydratase: Acid_6202.
* trans-2,3-Dehydroacyl-[acyl-carrier protein] <=> Acyl-[acyl-carrier protein]. Acyl-[acyl-carrier protein] + NAD+ <=> trans-2,3-Dehydroacyl-[acyl-carrier protein] + NADH + H+ (R01403, EC 1.3.1.9). Catalysed by enoyl-[acyl-carrier protein] reductase I: Acid_7802.
* trans-2,3-Dehydroacyl-[acyl-carrier protein] <=> Acyl-[acyl-carrier protein]. Acyl-[acyl-carrier protein] + NADP+ <=> trans-2,3-Dehydroacyl-[acyl-carrier protein] + NADPH + H+ (R01404, EC 1.3.1.10, 1.3.1.104). Catalysed by enoyl-[acyl-carrier protein] reductase I: Acid_7802; enoyl-[acyl-carrier protein] reductase III: Acid_2156.
* Hexadecanoyl-[acp] + Malonyl-[acyl-carrier protein] => 3-Oxostearoyl-[acp]. Hexadecanoyl-[acp] + Malonyl-[acyl-carrier protein] <=> 3-Oxostearoyl-[acp] + Acyl-carrier protein + CO2 (R07762, EC 2.3.1.179). Catalysed by 3-oxoacyl-[acyl-carrier-protein] synthase II: Acid_1167, Acid_1914, Acid_3547.
* 3-Oxostearoyl-[acp] <=> (3R)-3-Hydroxyoctadecanoyl-[acyl-carrier protein]. 3-Oxostearoyl-[acp] + NADPH + H+ <=> (3R)-3-Hydroxyoctadecanoyl-[acyl-carrier protein] + NADP+ (R07763, EC 1.1.1.100). Catalysed by 3-oxoacyl-[acyl-carrier protein] reductase: Acid_1362, Acid_1383, Acid_1849, Acid_2442, Acid_2700, Acid_3944, Acid_3962, Acid_4255, Acid_6580, Acid_7390, Acid_7473.
* (3R)-3-Hydroxyoctadecanoyl-[acyl-carrier protein] <=> (2E)-Octadecenoyl-[acp]. (3R)-3-Hydroxyoctadecanoyl-[acyl-carrier protein] <=> (2E)-Octadecenoyl-[acp] + H2O (R07764, EC 2.3.1.-, 4.2.1.-). Catalysed by 3-hydroxyacyl-[acyl-carrier-protein] dehydratase: Acid_6202.
* (2E)-Octadecenoyl-[acp] <=> Octadecanoyl-[acyl-carrier protein]. (2E)-Octadecenoyl-[acp] + NADH + H+ <=> Octadecanoyl-[acyl-carrier protein] + NAD+ (R07765, EC 1.3.1.9). Catalysed by enoyl-[acyl-carrier protein] reductase I: Acid_7802.
* Long-chain fatty acid => Long-chain acyl-CoA. ATP + Long-chain fatty acid + CoA <=> AMP + Diphosphate + Long-chain acyl-CoA (R00390, EC 6.2.1.3). Catalysed by long-chain-fatty-acid---CoA ligase: Acid_1327, Acid_5700, Acid_7444.

[Other genes on the map]
* Acid_0744: phosphopantetheine-binding [K02078]
* Acid_1168: acyl carrier protein [K02078]
* Acid_1974: putative acyl carrier protein [K02078]
* Acid_6044: putative acyl carrier protein [K02078]
* Acid_7809: hypothetical protein [K02078]

[Modules complete in this genome]
* beta-Oxidation, acyl-CoA synthesis (M00086)
* Fatty acid biosynthesis, initiation (M00082)
* Fatty acid biosynthesis, elongation (M00083)
